Menaquinone biosynthesis in Kribbella turkmenica

Class: Quinol/quinone metabolism. Proteins placed by automatic annotation (unreviewed entries).

Sub-pathway: menaquinol from 1,4-dihydroxy-2-naphthoate
Step 1 of 2: 1,4-dihydroxy-2-naphthoate polyprenyltransferase (EC 2.5.1.74). Genes: menA (E1218_17985, A0A4R4X015)
  an all-trans-polyprenyl diphosphate + 1,4-dihydroxy-2-naphthoate + H(+) = a 2-demethylmenaquinol + CO2 + diphosphate [RHEA:26478]
Step 2 of 2: demethylmenaquinone methyltransferase (EC 2.1.1.163). Genes: menG (E1218_17930, A0A4R4WZV5)
  a 2-demethylmenaquinol + S-adenosyl-L-methionine = a menaquinol + S-adenosyl-L-homocysteine + H(+) [RHEA:42640]

Not placed at a step:
Member: o-succinylbenzoate synthase (EC 4.2.1.113). Genes: menC (E1218_17975, A0A4R4X004)
  (1R,6R)-6-hydroxy-2-succinyl-cyclohexa-2,4-diene-1-carboxylate = 2-succinylbenzoate + H2O [RHEA:10196]
Member: 2-succinyl-5-enolpyruvyl-6-hydroxy-3-cyclohexene-1-carboxylic-acid synthase (EC 2.2.1.9). Genes: menD (E1218_17970, A0A4V2YFJ4)
  isochorismate + 2-oxoglutarate + H(+) = 5-enolpyruvoyl-6-hydroxy-2-succinyl-cyclohex-3-ene-1-carboxylate + CO2 [RHEA:25593]
Member: 1,4-dihydroxy-2-naphthoyl-CoA synthase (EC 4.1.3.36). Genes: menB (E1218_09605, A0A4R4XAL3)
  2-succinylbenzoyl-CoA + H(+) = 1,4-dihydroxy-2-naphthoyl-CoA + H2O [RHEA:26562]
Other members. Genes: menC (E1218_28490, A0A4R4WDS3), menC (E1218_16505, A0A4R4X2H6)
